16S rRNA modification in Prescottella equi DSSKP-R-001

Genome GCF_003013675.1 (Actinomycetota); 11 of 16 orthologous groups present.

- RsmA, 16S rRNA A1518 and A1519 N6-dimethyltransferase RsmA/KsgA/DIM1 (COG0030; EC 2.1.1.182): C7H75_RS06890 (WP_041673975.1, 296 aa)
  adenosine(1518)/adenosine(1519) in 16S rRNA + 4 S-adenosyl-L-methionine = N(6)-dimethyladenosine(1518)/N(6)-dimethyladenosine(1519) in 16S rRNA + 4 S-adenosyl-L-homocysteine + 4 H(+)
- RsmB, 16S rRNA C967 or C1407 C5-methylase, RsmB/RsmF family (COG0144; EC 2.1.1.176): C7H75_RS11850 (WP_084844179.1, 495 aa)
  cytidine(967) in 16S rRNA + S-adenosyl-L-methionine = 5-methylcytidine(967) in 16S rRNA + S-adenosyl-L-homocysteine + H(+)
- RsmC, 16S rRNA G1207 or 23S rRNA G1835 methylase RsmC/RlmG (COG2813; EC 2.1.1.172;EC 2.1.1.174): C7H75_RS07305 (WP_013415276.1, 377 aa)
  guanosine(1207) in 16S rRNA + S-adenosyl-L-methionine = N(2)-methylguanosine(1207) in 16S rRNA + S-adenosyl-L-homocysteine + H(+); guanosine(1835) in 23S rRNA + S-adenosyl-L-methionine = N(2)-methylguanosine(1835) in 23S rRNA + S-adenosyl-L-homocysteine + H(+)
- RsmD, 16S rRNA G966 N2-methylase RsmD (COG0742; EC 2.1.1.171): C7H75_RS16385 (WP_041674318.1, 188 aa)
  guanosine(966) in 16S rRNA + S-adenosyl-L-methionine = N(2)-methylguanosine(966) in 16S rRNA + S-adenosyl-L-homocysteine + H(+)
- RsmE, 16S rRNA U1498 N3-methylase RsmE (COG1385; EC 2.1.1.193): C7H75_RS15460 (WP_005512326.1, 253 aa)
  uridine(1498) in 16S rRNA + S-adenosyl-L-methionine = N(3)-methyluridine(1498) in 16S rRNA + S-adenosyl-L-homocysteine + H(+)
- RsmG, 16S rRNA G527 N7-methylase RsmG (COG0357; EC 2.1.1.170): C7H75_RS24325 (WP_106851958.1, 226 aa), C7H75_RS24335 (WP_060934534.1, 228 aa)
  guanosine(527) in 16S rRNA + S-adenosyl-L-methionine = N(7)-methylguanosine(527) in 16S rRNA + S-adenosyl-L-homocysteine
- RmsH, 16S rRNA C1402 N4-methylase RsmH (COG0275; EC 2.1.1.199): C7H75_RS14720 (WP_005512535.1, 334 aa)
  cytidine(1402) in 16S rRNA + S-adenosyl-L-methionine = N(4)-methylcytidine(1402) in 16S rRNA + S-adenosyl-L-homocysteine + H(+)
- RsmI, 16S rRNA C1402 (ribose-2'-O) methylase RsmI (COG0313; EC 2.1.1.198): C7H75_RS06845 (WP_022594589.1, 276 aa)
  cytidine(1402) in 16S rRNA + S-adenosyl-L-methionine = 2'-O-methylcytidine(1402) in 16S rRNA + S-adenosyl-L-homocysteine + H(+)
- RimM, 16S rRNA maturation factor RimM (COG0806): C7H75_RS09985 (WP_005513945.1, 188 aa)
- RsuA, 16S rRNA U516 or 23S rRNA U2605 pseudouridylate synthase RsuA (COG1187; EC 5.4.99.19): C7H75_RS13195 (WP_005512980.1, 321 aa)
  uridine(516) in 16S rRNA = pseudouridine(516) in 16S rRNA
- YbeY, 16S rRNA maturation RNase YbeY (COG0319): C7H75_RS15435 (WP_106851557.1, 180 aa)
Not found in this genome: IMP4 (COG2136), Nop10 (COG2260), Tsr3 (COG2042), GAR1 (COG3277), RlmE (COG0293)
